EMBL GEMs Xenorhabdus cabanillasii JM26: Inorganic Ion Transport and Metabolism
Organism: Xenorhabdus cabanillasii JM26
49 reactions and 42 genes.
The model file names no subsystems; reactions are grouped by the subsystem or pathway that their identifiers have in BiGG, VMH, KEGG or MetaCyc, so a group may be only a fragment of its pathway.

1. Arsenate reductase (ASR), EC 1.20.4.1
   Arsenate + 2 Reduced glutathione -> Arsenite + Oxidized glutathione + H2O  (cytosol)
   Genes: WP_038269797.1

2. Calcium / sodium antiporter (1:1) (CAt6pp)
   Calcium [cytosol] + Sodium [periplasm] <-> Sodium [cytosol] + Calcium [periplasm]
   Genes: WP_038259571.1

3. Chloride transport out via proton antiport (2:1) (periplasm) (CLt3_2pp)
   H+ [cytosol] + 2 Chloride [periplasm] -> 2 Chloride [cytosol] + H+ [periplasm]

4. Cuprous Oxidase (Cu+1) (CU1Opp), EC 1.16.3
   4 Cu+ + 4 H+ + O2 -> 4 Cu2+ + 2 H2O  (periplasm)
   Genes: WP_038259836.1

5. Copper transport in via permease (no H+) (CU2tpp)
   Cu2+ [periplasm] -> Cu2+ [cytosol]

6. Copper (Cu+2) ABC transporter (periplasm) (CU2abcpp), EC 3.6.3.4
   ATP [cytosol] + Cu2+ [cytosol] + H2O [cytosol] -> ADP [cytosol] + H+ [cytosol] + Phosphate [cytosol] + Cu2+ [periplasm]
   Genes: WP_038265028.1

7. Cyanide sulfurtransferase (periplasmic) (CYANSTpp), EC 2.8.1.1
   Hydrogen cyanide + Thiosulfate -> H+ + Sulfite + Thiocyanate  (periplasm)

8. FMNH2-dependent monooxygenase (FDMO), EC 1.14.14.5
   Reduced FMN + Isethionic acid + O2 -> FMN + Glycolaldehyde + H+ + H2O + Sulfite  (cytosol)
   Genes: WP_084766537.1

9. FMNH2-dependent monooxygenase (methanesulfonate) (FDMO2), EC 1.14.14.5
   Reduced FMN + Methanesulfonate + O2 -> Formaldehyde + FMN + H+ + H2O + Sulfite  (cytosol)
   Genes: WP_084766537.1

10. FMNH2-dependent monooxygenase (ethanesulfonate) (FDMO3)
   Ethanesulfonate + Reduced FMN + O2 -> Acetaldehyde + FMN + H+ + H2O + Sulfite  (cytosol)
   Genes: WP_084766537.1

11. FMNH2-dependent monooxygenase (butanesulfonate) (FDMO4), EC 1.14.14.5
   Butanesulfonate + Reduced FMN + O2 -> Butanal + FMN + H+ + H2O + Sulfite  (cytosol)
   Genes: WP_084766537.1

12. FMNH2-dependent monooxygenase (sulfoacetate) (FDMO6)
   Reduced FMN + O2 + Sulfoacetate -> FMN + Glyoxylate + H+ + H2O + Sulfite  (cytosol)
   Genes: WP_084766537.1

13. Iron (II) transport via ABC system (periplasm) (FE2abcpp)
   ATP [cytosol] + H2O [cytosol] + Fe2+ [periplasm] -> ADP [cytosol] + Fe2+ [cytosol] + H+ [cytosol] + Phosphate [cytosol]
   Genes: WP_038261758.1

14. Fe-enterobactin transport via ABC system (periplasm) (FEENTERabcpp), EC 3.6.3.34
   ATP [cytosol] + H2O [cytosol] + Fe-enterobactin [periplasm] -> ADP [cytosol] + Fe-enterobactin [cytosol] + H+ [cytosol] + Phosphate [cytosol]

15. Fe-enterobactin reduction (Fe(III)-unloading) (FEENTERR3)
   2 Fe-enterobactin + Reduced riboflavin -> 2 Enterochelin + 2 Fe2+ + 2 H+ + Riboflavin  (cytosol)

16. Enterochelin Esterase (ENTERES), EC 3.1.1
   Enterochelin + 3 H2O -> 3 2,3-dihydroxybenzoylserine + 3 H+  (cytosol)
   Genes: WP_038264802.1

17. Enterochelin transport (secretion periplasm) (FEENTERtex)
   Enterochelin [periplasm] + H+ [periplasm] -> H+ [cytosol] + Enterochelin [extracellular space]
   Genes: WP_038259415.1 or WP_038259829.1 or WP_038261740.1

18. Ferroxidase (FEROpp), EC 1.16.3.1
   4 Fe2+ + 4 H+ + O2 -> 4 Fe3+ + 2 H2O  (periplasm)
   Genes: WP_038259836.1

19. Ferrioxamine Fe III reduction and offloading (FEROXEFER3)
   Reduced riboflavin + 2 Ferrioxamine-E-fe -> 2 Fe2+ + 2 H+ + Riboflavin + 2 Ferrioxamine-E  (cytosol)

20. Mercury (Hg+2) ABC transporter (periplasm) (HG2abcpp)
   ATP [cytosol] + H2O [cytosol] + Hg2+ [cytosol] -> ADP [cytosol] + H+ [cytosol] + Phosphate [cytosol] + Hg2+ [periplasm]
   Genes: WP_038265028.1

21. Magnesium (+2) transport in via diffusion (MG2tpp)
   Magnesium [periplasm] -> Magnesium [cytosol]
   Genes: WP_038267205.1

22. Magnesium (Mg+2) ABC transporter (ubtake, periplasm) (MG2uabcpp), EC 3.6.3.2
   ATP [cytosol] + H2O [cytosol] + Magnesium [periplasm] -> ADP [cytosol] + H+ [cytosol] + Magnesium [cytosol] + Phosphate [cytosol]
   Genes: WP_038265925.1 or WP_038269819.1

23. Manganese transport in via permease (no H+) (MN2tpp)
   Mn2+ [periplasm] -> Mn2+ [cytosol]

24. Molybdate transport via ABC system (periplasm) (MOBDabcpp), EC 3.6.3.29
   ATP [cytosol] + H2O [cytosol] + Molybdate [periplasm] -> ADP [cytosol] + H+ [cytosol] + Molybdate [cytosol] + Phosphate [cytosol]
   Genes: (WP_038259629.1 and WP_038259630.1 and WP_038259632.1) or (WP_038262062.1 and WP_038262065.1 and WP_038262100.1) or (WP_038259629.1 and WP_038259630.1 and WP_038259632.1 and WP_038261697.1)

25. Sodium proton antiporter (H:NA is 1.5) (periplasm) (NAt3_1p5pp)
   2 Sodium [cytosol] + 3 H+ [periplasm] -> 3 H+ [cytosol] + 2 Sodium [periplasm]
   Genes: WP_038270215.1

26. Sodium proton antiporter (H:NA is 2) (periplasm) (NAt3_2pp)
   Sodium [cytosol] + 2 H+ [periplasm] -> 2 H+ [cytosol] + Sodium [periplasm]
   Genes: WP_038269709.1

27. Sodium transport out via proton antiport (cytoplasm to periplasm) (NAt3pp)
   Sodium [cytosol] + H+ [periplasm] -> H+ [cytosol] + Sodium [periplasm]
   Genes: WP_038259711.1 or WP_038260373.1 or WP_038263673.1

28. Ammonia reversible transport (periplasm) (NH4tpp)
   Ammonium [periplasm] <-> Ammonium [cytosol]
   Genes: WP_038262242.1 (can also be spontaneous)

29. NO transport (diffusion) (NOtpp)
   Nitric oxide [periplasm] <-> Nitric oxide [cytosol]
   Genes: none (spontaneous)

30. O2 transport via diffusion (periplasm) (O2tpp)
   O2 [periplasm] <-> O2 [cytosol]
   Genes: none (spontaneous)

31. Phosphate reversible transport via symport (periplasm) (PIt2rpp)
   H+ [periplasm] + Phosphate [periplasm] <-> H+ [cytosol] + Phosphate [cytosol]
   Genes: WP_038260049.1

32. Phosphate transport via ABC system (uptake, periplasm) (PIuabcpp), EC 3.6.3.27
   ATP [cytosol] + H2O [cytosol] + Phosphate [periplasm] -> ADP [cytosol] + H+ [cytosol] + 2 Phosphate [cytosol]
   Genes: WP_038261735.1 and WP_038261737.1 and WP_038261740.1 and WP_038261754.1

33. Salmochelin S4 Fe III transport via ABC system periplasm (SALCHS4FEabcpp)
   ATP [cytosol] + H2O [cytosol] + Salmochelin-S4-Fe-III [periplasm] -> ADP [cytosol] + H+ [cytosol] + Phosphate [cytosol] + Salmochelin-S4-Fe-III [cytosol]

34. Salmochelin S4 Fe III reduction Fe III unloading (SALCHS4FER3)
   Reduced riboflavin + 2 Salmochelin-S4-Fe-III -> 2 Fe2+ + 2 H+ + Riboflavin + 2 Salmochelin-S4  (cytosol)

35. Salmochelin S4 transport secretion periplasm (SALCHS4tex)
   H+ [periplasm] + Salmochelin-S4 [periplasm] -> H+ [cytosol] + Salmochelin-S4 [extracellular space]

36. Sulfate transport in via proton symport (periplasm to cytoplasm) (SO4t2pp)
   H+ [periplasm] + Sulfate [periplasm] -> H+ [cytosol] + Sulfate [cytosol]
   Genes: WP_038266075.1

37. Sulfate transport via ABC system (periplasm) (SULabcpp), EC 3.6.3.25
   ATP [cytosol] + H2O [cytosol] + Sulfate [periplasm] -> ADP [cytosol] + H+ [cytosol] + Phosphate [cytosol] + Sulfate [cytosol]
   Genes: (WP_038259629.1 and WP_038259630.1 and WP_038259632.1) or (WP_038262062.1 and WP_038262065.1 and WP_038262100.1) or (WP_038259629.1 and WP_038259630.1 and WP_038259632.1 and WP_038261697.1)

38. Thiosulfate transport via ABC system (periplasm) (TSULabcpp), EC 3.6.3.25
   ATP [cytosol] + H2O [cytosol] + Thiosulfate [periplasm] -> ADP [cytosol] + H+ [cytosol] + Phosphate [cytosol] + Thiosulfate [cytosol]
   Genes: (WP_038259629.1 and WP_038259630.1 and WP_038259632.1) or (WP_038259629.1 and WP_038259630.1 and WP_038259632.1 and WP_038261697.1)

39. Cadmium (Cd+2) ABC transporter (periplasm) (CD2abcpp), EC 3.6.3.46
   ATP [cytosol] + Cadmium [cytosol] + H2O [cytosol] -> ADP [cytosol] + H+ [cytosol] + Phosphate [cytosol] + Cadmium [periplasm]
   Genes: WP_038265028.1

40. Cadmium (+2) transport in via permease (no H+) (CD2tpp)
   Cadmium [periplasm] -> Cadmium [cytosol]

41. Cobalt (Co+2) ABC transporter (periplasm) (COBALT2abcpp)
   ATP [cytosol] + Co2+ [cytosol] + H2O [cytosol] -> ADP [cytosol] + H+ [cytosol] + Phosphate [cytosol] + Co2+ [periplasm]
   Genes: WP_038265028.1

42. Cobalt transport in via permease (no H+) (COBALT2tpp)
   Co2+ [periplasm] -> Co2+ [cytosol]
   Genes: WP_038267205.1

43. Potassium ABC transporter (periplasm) (Kabcpp), EC 3.6.3.12
   ATP [cytosol] + H2O [cytosol] + Potassium [periplasm] -> ADP [cytosol] + H+ [cytosol] + Potassium [cytosol] + Phosphate [cytosol]
   Genes: WP_038263124.1 and WP_038263126.1 and WP_038263129.1

44. Potassium transport out via proton antiport (periplasm) (Kt3pp)
   Potassium [cytosol] + H+ [periplasm] -> H+ [cytosol] + Potassium [periplasm]
   Genes: WP_038259711.1 or WP_038260373.1 or WP_038262290.1 or WP_038263673.1

45. Potassium transport in via proton symport (periplasm) (Kt2pp)
   H+ [periplasm] + Potassium [periplasm] -> H+ [cytosol] + Potassium [cytosol]
   Genes: WP_038269640.1 or (WP_038262952.1 and WP_038269640.1) or (WP_038269640.1 and WP_038270297.1) or (WP_038260082.1 and WP_038269640.1 and WP_038270297.1) or (WP_038262952.1 and WP_038269640.1 and WP_038270297.1)

46. Nickle (Ni+2) ABC transporter (periplasm) (NI2abcpp), EC 3.6.3.24
   ATP [cytosol] + H2O [cytosol] + Nickel [cytosol] -> ADP [cytosol] + H+ [cytosol] + Phosphate [cytosol] + Nickel [periplasm]
   Genes: WP_038265028.1

47. Nickel (+2) transport in via permease (no H+) (NI2tpp)
   Nickel [periplasm] -> Nickel [cytosol]
   Genes: WP_038267205.1

48. Zinc (Zn+2) ABC transporter, efflux (periplasm) (ZN2abcpp), EC 3.6.3.5
   ATP [cytosol] + H2O [cytosol] + Zinc [cytosol] -> ADP [cytosol] + H+ [cytosol] + Phosphate [cytosol] + Zinc [periplasm]
   Genes: WP_038265028.1

49. Zinc (Zn+2) transport via ABC system (periplasm) (ZNabcpp), EC 3.6.3.5
   ATP [cytosol] + H2O [cytosol] + Zinc [periplasm] -> ADP [cytosol] + H+ [cytosol] + Phosphate [cytosol] + Zinc [cytosol]
   Genes: WP_038269377.1 and WP_038269378.1 and WP_038269379.1